RIIAD1
Organism: Homo sapiens
Evidence: text mining, prediction, high-throughput screens or automatic expansion of pathway diagrams; not curated as such by hand
Identifier: A6NNX1
Protein name: RIIa domain-containing protein 1

Text-mined or predicted regulation:
Transcription factors without a cited paper, each regulates transcription of RIIAD1: CEBPA, CTCF, EGR1, FOXA1, GATA3, STAT1, TFAP2C, ZNF263 [PAZAR, DoRothEA confidence D]; RFX1 [HOCOMOCO, ReMap, DoRothEA confidence C]